Solute transport > channel-mediated transport > MIP-type intrinsic protein activities > small basic intrinsic protein *(SIP)
Solanum tuberosum, MapMan bin assignment (Mercator4 v7, UniTato)

Identifier: 24.3.1.4
Parent bin: Solute transport > channel-mediated transport > MIP-type intrinsic protein activities

Genes assigned to this bin (3):
- Soltu.DM.01G017290
- Soltu.DM.10G029590
- Soltu.DM.12G015670
